Short QT Syndrome 2
Mus musculus, Rat Genome Database disease ontology annotations

Identifier: DOID:9001050
Synonyms: KCNQ1-related short QT syndrome; SHORT QT SYNDROME TYPE 2; SQT2
Parent terms: is a short QT syndrome; is a congenital heart disease
Evidence codes: ISO sequence orthology

Genes annotated directly (1):
- Kcnq1 (potassium voltage-gated channel, subfamily Q, member 1): ISO from CTD; ISO from ClinVar PMID:10560595 | susceptibility, ISO from OMIM
